A KEGG organism pathway
Organism: Prunus persica (peach) (Eukaryotes > Plants > Eudicots > Rose family)
The steps and any description are KEGG's general ones. This genome's genes are matched to them by orthology.

## Reaction sequence 1
1. Phytyl diphosphate + Homogentisate => 2-Methyl-6-phytylquinol. Phytyl diphosphate + Homogentisate <=> 2-Methyl-6-phytylquinol + Diphosphate + CO2 (R07500, EC 2.5.1.115). Catalysed by homogentisate phytyltransferase / homogentisate geranylgeranyltransferase: 18788573, 18792275.
2. 2-Methyl-6-phytylquinol => 2,3-Dimethyl-5-phytylquinol. 2-Methyl-6-phytylquinol + S-Adenosyl-L-methionine <=> 2,3-Dimethyl-5-phytylquinol + S-Adenosyl-L-homocysteine (R07501, EC 2.1.1.295). Catalysed by MPBQ/MSBQ methyltransferase: 18767488, 18790101.
3. 2,3-Dimethyl-5-phytylquinol <=> gamma-Tocopherol (R07502, EC 5.5.1.24). Catalysed by tocopherol cyclase: 18791199.
4. gamma-Tocopherol => alpha-Tocopherol. S-Adenosyl-L-methionine + gamma-Tocopherol <=> S-Adenosyl-L-homocysteine + alpha-Tocopherol (R07236, EC 2.1.1.95). Catalysed by tocopherol O-methyltransferase: 18769165.
5. From the product of step 1: 2-Methyl-6-phytylquinol <=> delta-Tocopherol (R07503, EC 5.5.1.24). Catalysed by tocopherol cyclase: 18791199.
6. delta-Tocopherol => beta-Tocopherol. delta-Tocopherol + S-Adenosyl-L-methionine <=> beta-Tocopherol + S-Adenosyl-L-homocysteine (R07504, EC 2.1.1.95). Catalysed by tocopherol O-methyltransferase: 18769165.
7. From the substrate of step 1: Geranylgeranyl diphosphate + Homogentisate => 6-Geranylgeranyl-2-methylbenzene-1,4-diol. Geranylgeranyl diphosphate + Homogentisate <=> Diphosphate + 6-Geranylgeranyl-2-methylbenzene-1,4-diol + CO2 (R10708, EC 2.5.1.116). Catalysed by homogentisate phytyltransferase / homogentisate geranylgeranyltransferase: 18788573, 18792275.
8. 6-Geranylgeranyl-2-methylbenzene-1,4-diol => 6-Geranylgeranyl-2,3-dimethylbenzene-1,4-diol. S-Adenosyl-L-methionine + 6-Geranylgeranyl-2-methylbenzene-1,4-diol <=> S-Adenosyl-L-homocysteine + 6-Geranylgeranyl-2,3-dimethylbenzene-1,4-diol (R10710, EC 2.1.1.295). Catalysed by MPBQ/MSBQ methyltransferase: 18767488, 18790101.
9. 6-Geranylgeranyl-2,3-dimethylbenzene-1,4-diol => gamma-Tocotrienol. gamma-Tocotrienol <=> 6-Geranylgeranyl-2,3-dimethylbenzene-1,4-diol (R10624, EC 5.5.1.24). Catalysed by tocopherol cyclase: 18791199.
10. gamma-Tocotrienol => alpha-Tocotrienol. S-Adenosyl-L-methionine + gamma-Tocotrienol <=> S-Adenosyl-L-homocysteine + alpha-Tocotrienol (R10491, EC 2.1.1.95). Catalysed by tocopherol O-methyltransferase: 18769165.
11. From the product of step 7: 6-Geranylgeranyl-2-methylbenzene-1,4-diol => delta-Tocotrienol. delta-Tocotrienol <=> 6-Geranylgeranyl-2-methylbenzene-1,4-diol (R10623, EC 5.5.1.24). Catalysed by tocopherol cyclase: 18791199.
12. delta-Tocotrienol => beta-Tocotrienol. S-Adenosyl-L-methionine + delta-Tocotrienol <=> S-Adenosyl-L-homocysteine + beta-Tocotrienol (R10492, EC 2.1.1.95). Catalysed by tocopherol O-methyltransferase: 18769165.

## Reaction sequence 2 (genes listed for only part of it)
1. Chorismate <=> Isochorismate (R01717, EC 5.4.4.2). Catalysed by menaquinone-specific isochorismate synthase: 18776022; isochorismate synthase / 2-succinyl-5-enolpyruvyl-6-hydroxy-3-cyclohexene-1-carboxylate synthase / 2-succinyl-6-hydroxy-2,4-cyclohexadiene-1-carboxylate synthase / o-succinylbenzoate synthase: 18791507.
2. Isochorismate => 2-Succinyl-5-enolpyruvyl-6-hydroxy-3-cyclohexene-1-carboxylate. Isochorismate + 2-Oxoglutarate <=> 2-Succinyl-5-enolpyruvyl-6-hydroxy-3-cyclohexene-1-carboxylate + CO2 (R08165, EC 2.2.1.9). Catalysed by isochorismate synthase / 2-succinyl-5-enolpyruvyl-6-hydroxy-3-cyclohexene-1-carboxylate synthase / 2-succinyl-6-hydroxy-2,4-cyclohexadiene-1-carboxylate synthase / o-succinylbenzoate synthase: 18791507.
3. 2-Succinyl-5-enolpyruvyl-6-hydroxy-3-cyclohexene-1-carboxylate => (1R,6R)-6-Hydroxy-2-succinylcyclohexa-2,4-diene-1-carboxylate. 2-Succinyl-5-enolpyruvyl-6-hydroxy-3-cyclohexene-1-carboxylate <=> (1R,6R)-6-Hydroxy-2-succinylcyclohexa-2,4-diene-1-carboxylate + Pyruvate (R08166, EC 4.2.99.20). Catalysed by isochorismate synthase / 2-succinyl-5-enolpyruvyl-6-hydroxy-3-cyclohexene-1-carboxylate synthase / 2-succinyl-6-hydroxy-2,4-cyclohexadiene-1-carboxylate synthase / o-succinylbenzoate synthase: 18791507.
4. (1R,6R)-6-Hydroxy-2-succinylcyclohexa-2,4-diene-1-carboxylate => 2-Succinylbenzoate. 2-Succinylbenzoate + H2O <=> (1R,6R)-6-Hydroxy-2-succinylcyclohexa-2,4-diene-1-carboxylate (R04031, EC 4.2.1.113). Catalysed by isochorismate synthase / 2-succinyl-5-enolpyruvyl-6-hydroxy-3-cyclohexene-1-carboxylate synthase / 2-succinyl-6-hydroxy-2,4-cyclohexadiene-1-carboxylate synthase / o-succinylbenzoate synthase: 18791507.
5. 2-Succinylbenzoate => 2-Succinylbenzoyl-CoA. ATP + 2-Succinylbenzoate + CoA <=> AMP + Diphosphate + 2-Succinylbenzoyl-CoA (R04030, EC 6.2.1.26). Catalysed by o-succinylbenzoate---CoA ligase: 18779571.
6. 2-Succinylbenzoyl-CoA <=> 1,4-Dihydroxy-2-naphthoyl-CoA. 2-Succinylbenzoyl-CoA <=> 1,4-Dihydroxy-2-naphthoyl-CoA + H2O (R07263, EC 4.1.3.36). Catalysed by naphthoate synthase: 18793800.
7. 1,4-Dihydroxy-2-naphthoyl-CoA => 1,4-Dihydroxy-2-naphthoate. 1,4-Dihydroxy-2-naphthoyl-CoA + H2O <=> 1,4-Dihydroxy-2-naphthoate + CoA (R07262, EC 3.1.2.28). Catalysed by 1,4-dihydroxy-2-naphthoyl-CoA hydrolase: 18775908, 18775817.
8. 1,4-Dihydroxy-2-naphthoate => 2-Carboxy-1,4-naphthoquinone. Reaction R12254. No gene is listed for this step.
9. 2-Carboxy-1,4-naphthoquinone + Phytyl diphosphate => 2-Phytyl-1,4-naphthoquinone. Phytyl diphosphate + 2-Carboxy-1,4-naphthoquinone <=> 2-Phytyl-1,4-naphthoquinone + Diphosphate + CO2 (R12255, EC 2.5.1.130). Catalysed by 2-carboxy-1,4-naphthoquinone phytyltransferase: 18768593.
10. 2-Phytyl-1,4-naphthoquinone => Demethylphylloquinol. 2-Phytyl-1,4-naphthoquinone + NADPH + H+ <=> Demethylphylloquinol + NADP+ (R11061, EC 1.6.5.12). Catalysed by demethylphylloquinone reductase: 18777173.
11. Demethylphylloquinol => Phylloquinol. Demethylphylloquinol + S-Adenosyl-L-methionine <=> Phylloquinol + S-Adenosyl-L-homocysteine (R04994, EC 2.1.1.329). Catalysed by demethylphylloquinol methyltransferase: 18791522.

## Reaction sequence 3
1. Homogentisate + all-trans-Nonaprenyl diphosphate => 2-Methyl-6-solanyl-1,4-benzoquinol. Homogentisate + all-trans-Nonaprenyl diphosphate <=> 2-Methyl-6-solanyl-1,4-benzoquinol + Diphosphate + CO2 (R08782, EC 2.5.1.117). Catalysed by homogentisate solanesyltransferase: 18771788.
2. 2-Methyl-6-solanyl-1,4-benzoquinol => Plastoquinol-9. S-Adenosyl-L-methionine + 2-Methyl-6-solanyl-1,4-benzoquinol <=> S-Adenosyl-L-homocysteine + Plastoquinol-9 (R10709, EC 2.1.1.295). Catalysed by MPBQ/MSBQ methyltransferase: 18767488, 18790101.

## Reaction sequence 4 (genes listed for only part of it)
1. 4-Hydroxybenzoate + all-trans-Polyprenyl diphosphate => 4-Hydroxy-3-polyprenylbenzoate. all-trans-Polyprenyl diphosphate + 4-Hydroxybenzoate <=> 4-Hydroxy-3-polyprenylbenzoate + Diphosphate (R05000, EC 2.5.1.39). Catalysed by 4-hydroxybenzoate polyprenyltransferase: 18781045, 18793931, 18789410.
2. 4-Hydroxy-3-polyprenylbenzoate => 3,4-Dihydroxy-5-polyprenylbenzoate. 4-Hydroxy-3-polyprenylbenzoate + 2 Reduced [2Fe-2S] ferredoxin + Oxygen + 2 H+ <=> 3,4-Dihydroxy-5-polyprenylbenzoate + 2 Oxidized [2Fe-2S] ferredoxin + H2O (R08770, EC 1.14.15.45). Catalysed by 4-hydroxy-3-polyprenylbenzoate 5-hydroxylase / 2-methoxy-6-polyprenylphenol 4-hydroxylase: 18777467.
3. 3,4-Dihydroxy-5-polyprenylbenzoate => 3-Methoxy-4-hydroxy-5-polyprenylbenzoate. 3,4-Dihydroxy-5-polyprenylbenzoate + S-Adenosyl-L-methionine <=> 3-Methoxy-4-hydroxy-5-polyprenylbenzoate + S-Adenosyl-L-homocysteine (R08771, EC 2.1.1.114). Catalysed by polyprenyldihydroxybenzoate methyltransferase / 3-demethylubiquinol 3-O-methyltransferase: 18784017.
4. 3-Methoxy-4-hydroxy-5-polyprenylbenzoate => 2-Polyprenyl-6-methoxyphenol. 3-Methoxy-4-hydroxy-5-polyprenylbenzoate <=> 2-Polyprenyl-6-methoxyphenol + CO2 (R08772, EC 4.1.1.130). Catalysed by 4-hydroxy-3-methoxy-5-polyprenylbenzoate decarboxylase: 18792294.
5. 2-Polyprenyl-6-methoxyphenol => 2-Methoxy-6-all-trans-polyprenyl-1,4-benzoquinol. 2-Polyprenyl-6-methoxyphenol + 2 Reduced [2Fe-2S] ferredoxin + Oxygen + 2 H+ <=> 2-Methoxy-6-all-trans-polyprenyl-1,4-benzoquinol + 2 Oxidized [2Fe-2S] ferredoxin + H2O (R13426, EC 1.14.15.46). Catalysed by 4-hydroxy-3-polyprenylbenzoate 5-hydroxylase / 2-methoxy-6-polyprenylphenol 4-hydroxylase: 18777467.
6. 2-Methoxy-6-all-trans-polyprenyl-1,4-benzoquinol => 5-Methoxy-2-methyl-3-(all-trans-polyprenyl)benzene-1,4-diol. S-Adenosyl-L-methionine + 2-Methoxy-6-all-trans-polyprenyl-1,4-benzoquinol <=> S-Adenosyl-L-homocysteine + 5-Methoxy-2-methyl-3-(all-trans-polyprenyl)benzene-1,4-diol (R09737, EC 2.1.1.201). Catalysed by 2-methoxy-6-polyprenyl-1,4-benzoquinol methylase: 18780666.
7. 5-Methoxy-2-methyl-3-(all-trans-polyprenyl)benzene-1,4-diol <=> 2-Polyprenyl-3-methyl-6-methoxy-1,4-benzoquinone. Reaction R13456. No gene is listed for this step.
8. 2-Polyprenyl-3-methyl-6-methoxy-1,4-benzoquinone => 2-Polyprenyl-3-methyl-5-hydroxy-6-methoxy-1,4-benzoquinone. Reaction R13408. No gene is listed for this step.
9. 2-Polyprenyl-3-methyl-5-hydroxy-6-methoxy-1,4-benzoquinone <=> Ubiquinone. 2-Polyprenyl-3-methyl-5-hydroxy-6-methoxy-1,4-benzoquinone + S-Adenosyl-L-methionine <=> Ubiquinone + S-Adenosyl-L-homocysteine (R08781, EC 2.1.1.64). Catalysed by polyprenyldihydroxybenzoate methyltransferase / 3-demethylubiquinol 3-O-methyltransferase: 18784017.

## Further reactions
- Phylloquinone => Phylloquinol. Phylloquinone + NADH + H+ <=> Phylloquinol + NAD+ (R03816, EC 1.6.5.2). Catalysed by NAD(P)H dehydrogenase (quinone): 18766575, 18774340, 18771622, 18778470, 18781420.
- Menaquinone => Menaquinol. Menaquinone + H+ + NADH <=> Menaquinol + NAD+ (R02964, EC 1.6.5.2). Catalysed by NAD(P)H dehydrogenase (quinone): 18766575, 18774340, 18771622, 18778470, 18781420.
- L-Tyrosine => 3-(4-Hydroxyphenyl)pyruvate. L-Tyrosine + 2-Oxoglutarate <=> 3-(4-Hydroxyphenyl)pyruvate + L-Glutamate (R00734, EC 2.6.1.5). Catalysed by tyrosine aminotransferase: 18766018, 18780545, 18765981.
- 3-(4-Hydroxyphenyl)pyruvate => Homogentisate. 3-(4-Hydroxyphenyl)pyruvate + Oxygen <=> Homogentisate + CO2 (R02521, EC 1.13.11.27). Catalysed by 4-hydroxyphenylpyruvate dioxygenase: 18782301.
- 4-Coumarate => p-Coumaroyl-CoA. ATP + 4-Coumarate + CoA <=> AMP + Diphosphate + p-Coumaroyl-CoA (R01616, EC 6.2.1.12). Catalysed by 4-coumarate--CoA ligase: 18775759, 18767376, 18781615, 18792923, 18772555, 18770881, 18769172, 18792004, 18786755, 18775963, 18791728.
- 2-Hexaprenyl-3-methyl-5-hydroxy-6-methoxy-1,4-benzoquinone => Ubiquinone. 2-Hexaprenyl-3-methyl-5-hydroxy-6-methoxy-1,4-benzoquinone + S-Adenosyl-L-methionine <=> Ubiquinone-6 + S-Adenosyl-L-homocysteine (R02175, EC 2.1.1.64). Catalysed by polyprenyldihydroxybenzoate methyltransferase / 3-demethylubiquinol 3-O-methyltransferase: 18784017.
- trans-Cinnamate => 4-Coumarate. trans-Cinnamate + [Reduced NADPH---hemoprotein reductase] + Oxygen <=> 4-Coumarate + [Oxidized NADPH---hemoprotein reductase] + H2O (R02253, EC 1.14.14.91). Catalysed by trans-cinnamate 4-monooxygenase: 18791756, 18772818.
- S-Adenosyl-L-methionine + 3-Demethylubiquinone-9 <=> S-Adenosyl-L-homocysteine + Ubiquinone-9 (R07235, EC 2.1.1.64). Catalysed by polyprenyldihydroxybenzoate methyltransferase / 3-demethylubiquinol 3-O-methyltransferase: 18784017.
- 2-Polyprenyl-6-methoxyphenol + Oxygen <=> 2-Polyprenyl-6-methoxy-1,4-benzoquinone + H2O (R08773, EC 1.14.13.-). Catalysed by 4-hydroxy-3-polyprenylbenzoate 5-hydroxylase / 2-methoxy-6-polyprenylphenol 4-hydroxylase: 18777467.
- 2-Polyprenyl-6-methoxy-1,4-benzoquinone + S-Adenosyl-L-methionine <=> 2-Polyprenyl-3-methyl-6-methoxy-1,4-benzoquinone + S-Adenosyl-L-homocysteine (R08774). Catalysed by 2-methoxy-6-polyprenyl-1,4-benzoquinol methylase: 18780666.

## Compounds on the reference map, across all species
L-Tyrosine; 4-Hydroxybenzoate; p-Coumaroyl-CoA; Chorismate; Geranyl diphosphate; Geranylgeranyl diphosphate; Ubiquinol; trans-Cinnamate; Homogentisate; 4-Coumarate; Menaquinone; Isochorismate; 3-(4-Hydroxyphenyl)pyruvate; Phylloquinone; alpha-Tocopherol; gamma-Tocopherol; 2-Succinylbenzoate; 4-Hydroxybenzoyl-CoA; 2-Succinylbenzoyl-CoA; Phylloquinol; 1,4-Dihydroxy-2-naphthoate; (R)-3-(4-Hydroxyphenyl)lactate; 4-(beta-D-Glucosyloxy)benzoate; all-trans-Nonaprenyl diphosphate; Phytyl diphosphate; 2-Polyprenylphenol; (1R,6R)-6-Hydroxy-2-succinylcyclohexa-2,4-diene-1-carboxylate; Menaquinol; all-trans-Polyprenyl diphosphate; 4-Hydroxy-3-polyprenylbenzoate; Vitamin K1 epoxide; Spirodilactone; Geranylhydroquinone; 2-Phytyl-1,4-naphthoquinone; delta-Tocopherol; beta-Tocopherol; alpha-Tocotrienol; beta-Tocotrienol; gamma-Tocotrienol; delta-Tocotrienol; 1,4-Dihydroxy-2-naphthoyl-CoA; 2-Methyl-6-phytylquinol; 2,3-Dimethyl-5-phytylquinol; 2-Succinyl-5-enolpyruvyl-6-hydroxy-3-cyclohexene-1-carboxylate; Plastoquinol-9; Futalosine; Dehypoxanthine futalosine; Cyclic dehypoxanthine futalosine; 1,4-Dihydroxy-6-naphthoate; Shikonin; 2-Polyprenyl-6-hydroxyphenol; 2-Polyprenyl-6-methoxyphenol; 3,4-Dihydroxy-5-polyprenylbenzoate; 3-Methoxy-4-hydroxy-5-polyprenylbenzoate; 2-Methyl-6-solanyl-1,4-benzoquinol; Geranyl-hydroxybenzoate; 3''-Hydroxy-geranylhydroquinone; Deoxyshikonin; Dihydroechinofuran; Dihydroshikonofuran; Demethylmenaquinol; 2-Methoxy-6-all-trans-polyprenyl-1,4-benzoquinol; 5-Methoxy-2-methyl-3-(all-trans-polyprenyl)benzene-1,4-diol; 2,3-Epoxymenaquinone; 6-Geranylgeranyl-2-methylbenzene-1,4-diol; 6-Geranylgeranyl-2,3-dimethylbenzene-1,4-diol; 3-[(1-Carboxyvinyl)oxy]benzoate; 6-Amino-6-deoxyfutalosine; Demethylphylloquinol; 3-Demethylubiquinol; 2-Carboxy-1,4-naphthoquinone

Name of this pathway: Ubiquinone and other terpenoid-quinone biosynthesis - Prunus persica (peach)
KEGG pathway pper00130
Class: Metabolism > Metabolism of cofactors and vitamins

Ubiquinone (UQ), also called coenzyme Q, and plastoquinone (PQ) are electron carriers in oxidative phosphorylation and photosynthesis, respectively. The quinoid nucleus of ubiquinone is derived from the shikimate pathway; 4-hydroxybenzoate is directly formed from chorismate in bacteria, while it can be formed from either chorismate or tyrosine in yeast. The following biosynthesis of terpenoid moiety involves reactions of prenylation, decarboxylation, and three hydroxylations alternating with three methylations. The order of these reactions are somewhat different between bacteria and yeast. Phylloquinone (vitamin K1), menaquinone (vitamin K2), and tocopherol (vitamin E) are fat-soluble vitamins. Phylloquinone is a compound present in all photosynthetic plants serving as a cofactor for photosystem I-mediated electron transport. Menaquinone is an obligatory component of the electron-transfer pathway in bacteria.

## Modules complete in this genome
- Tocopherol/tocotorienol biosynthesis, homogentisate + phytyl/geranylgeranyl-PP => tocopherol/tocotorienol (M00112)
- Phylloquinone biosynthesis, chorismate (+ phytyl-PP) => phylloquinol (M00932)
- Plastoquinone biosynthesis, homogentisate + solanesyl-PP => plastoquinol (M00933)

## Related pathways
- Oxidative phosphorylation; Phenylalanine, tyrosine and tryptophan biosynthesis; Terpenoid backbone biosynthesis; Phenylpropanoid biosynthesis
